Organism: Panicum hallii
Source: MapMan bin assignment (PLAZA 5.0)

Genes assigned to this bin (2):
- Pahal.1G000500
- Pahal.1G410800

MapMan bin: Secondary metabolism > phenolics > flavonoid biosynthesis > anthocyanidins > anthocyanidin synthase
Identifier: 9.2.2.10.2
Parent bin: Secondary metabolism > phenolics > flavonoid biosynthesis > anthocyanidins
